Organism: Ruegeria faecimaris. Proteins placed by automatic annotation (unreviewed entries).

Sub-pathway: S-adenosylmethioninamine from S-adenosyl-L-methionine
Step 1 of 1: adenosylmethionine decarboxylase (EC 4.1.1.50). Genes: speH (SAMN06265380_103225, A0A521CTE0)
  S-adenosyl-L-methionine + H(+) = S-adenosyl 3-(methylsulfanyl)propylamine + CO2 [RHEA:15981]

Pathway: S-adenosylmethioninamine biosynthesis (amine and polyamine biosynthesis) in Ruegeria faecimaris.
